Organism: Mus musculus

Inferred computationally, by protein orthology, from the curated human pathway; names of forms and residue numbers follow that pathway's proteins.

Steps, following the curated links (steps without a link are placed after those that make their inputs):

Step 1: Interaction of particulate antigens with dendritic cell receptors
Inputs: Exogenous Particulate antigen (Ag) [extracellular region] + DC receptors recognizing apoptotic cells [plasma membrane]
Outputs: Particulate Ag:DC receptors [plasma membrane]
Where:
  DC receptors recognizing apoptotic cells = any of 4xPalmC-CD36, Integrin alphaVbeta5
  4xPalmC-CD36: with S-palmitoyl-L-cysteine at 3, S-palmitoyl-L-cysteine at 464, S-palmitoyl-L-cysteine at 466, S-palmitoyl-L-cysteine at 7
  Integrin alphaVbeta5 = complex of ITGAV(31-1048) (Itgav), ITGB5
  Particulate Ag:DC receptors = complex of Exogenous Particulate antigen (Ag), DC receptors recognizing apoptotic cells
PMID: 1688647, 9763615, 8901603, 18331591, 9523111, 18268517, 7678924, 1383273
Followed by: step 2

Step 2: Engulfment of particulate antigen into phagocytic vesicle
Inputs: Particulate Ag:DC receptors [plasma membrane]
Outputs: DC receptors recognizing apoptotic cells [phagocytic vesicle] + Exogenous Particulate antigen (Ag) [phagocytic vesicle]
PMID: 18331591, 10358769

Step 3: Alkalization of the phagosomal lumen by NOX2
Inputs: 2 O2 + NADPH
Outputs: NADP+ + 2 O2.- + H+
Compartment: phagolysosome
Catalyst: NOX2 complex [phagocytic vesicle membrane], superoxide-generating NAD(P)H oxidase activity (EC 1.6.3)
Where:
  O2.- = superoxide
  NOX2 complex = complex of p-T154,S315-NCF4 (Ncf4), phospho-Ncf1 {O-phospho-L-serine at 303, O-phospho-L-serine at 304, O-phospho-L-serine at 320, O-phospho-L-serine at 328, O-phospho-L-serine at 345, O-phospho-L-serine at 348}, phospho-Ncf2, flavocytochrome b558 catalytic core
  p-T154,S315-NCF4 (Ncf4): with O-phospho-L-threonine at 154, O-phospho-L-serine at 315
  phospho-Ncf2: with O-phospho-L-threonine at 233
  flavocytochrome b558 catalytic core = complex of CYBB, CYBA
PMID: 18682599, 20171863, 17850487, 9804763, 17351642, 19217269, 8089108, 16839887

Genes (8): Cd36, Cyba, Cybb, Itgav, Itgb5, Ncf1, Ncf2, Ncf4

Pathway: Cross-presentation of particulate exogenous antigens (phagosomes)
Reactome R-MMU-1236973; GO: antigen processing and presentation of exogenous peptide antigen via MHC class I, TAP-dependent (GO:0002479)

Part of: Antigen processing-Cross presentation

PMID: 20171863, 20028659, 18572095, 18268517